AGORA2 Faecalibacterium prausnitzii A2 165: Galactose metabolism
Organism: Faecalibacterium prausnitzii A2 165
6 reactions and 13 genes.

1. b-galactosidase, EC 3.2.1.23
   H2O + Lactose -> D-Galactose + D-glucose  (cytosol)
   Genes: (g.1372.peg.416 or g.1372.peg.2325 or g.1372.peg.2754 or g.1372.peg.2141 or g.1372.peg.273 or g.1372.peg.2128 or g.1372.peg.1614) or (g.1372.peg.416 or g.1372.peg.2754 or g.1372.peg.2325 or g.1372.peg.2141 or g.1372.peg.273 or g.1372.peg.2128 or g.1372.peg.1614)
   MetaNetX MNXR93705

2. Galactokinase, EC 2.7.1.6
   ATP + D-Galactose -> ADP + D-galactopyranose 1-phosphate + H+  (cytosol)
   Genes: g.1372.peg.2762 or g.1372.peg.2
   MetaNetX MNXR32659

3. Galactose-1-Phosphate Uridylyltransferase, EC 2.7.7.10, 2.7.7.64
   D-galactopyranose 1-phosphate + H+ + UTP <-> Diphosphate + UDP-D-galactose(2-)  (cytosol)
   Genes: g.1372.peg.2672
   Rhea 14212; KEGG R00502; MetaNetX MNXR100014

4. UDPglucose 4-Epimerase, EC 5.1.3.2
   UDPglucose <-> UDP-D-galactose(2-)  (cytosol)
   Genes: g.1372.peg.2441 or g.1372.peg.1707
   KEGG R00291; MetaNetX MNXR105057

5. UDPglucose-Hexose-1-Phosphate Uridylyltransferase, EC 2.7.7.12
   D-galactopyranose 1-phosphate + UDPglucose <-> D-Glucose 1-phosphate + UDP-D-galactose(2-)  (cytosol)
   KEGG R00955; MetaNetX MNXR105090

6. UTP-Glucose-1-Phosphate Uridylyltransferase, EC 2.7.7.9
   D-Glucose 1-phosphate + H+ + UTP <-> Diphosphate + UDPglucose  (cytosol)
   Genes: g.1372.peg.2432
   MetaNetX MNXR69105